Organism: Varanus komodoensis. Proteins placed by automatic annotation (unreviewed entries).

Sub-pathway: CDP-diacylglycerol from sn-glycerol 3-phosphate
Step 1 of 3: glycerol-3-phosphate 1-O-acyltransferase (EC 2.3.1.15). Genes: GPAM (A0A8D2J166)
  sn-glycerol 3-phosphate + an acyl-CoA = a 1-acyl-sn-glycero-3-phosphate + CoA [RHEA:15325]
  sn-glycerol 3-phosphate + hexadecanoyl-CoA = 1-hexadecanoyl-sn-glycero-3-phosphate + CoA [RHEA:35723]
  sn-glycerol 3-phosphate + (9Z)-octadecenoyl-CoA = 1-(9Z-octadecenoyl)-sn-glycero-3-phosphate + CoA [RHEA:37199]
  (9Z,12Z)-octadecadienoyl-CoA + sn-glycerol 3-phosphate = 1-(9Z,12Z)-octadecadienoyl-sn-glycero-3-phosphate + CoA [RHEA:37203]
  dodecanoyl-CoA + sn-glycerol 3-phosphate = 1-dodecanoyl-sn-glycerol 3-phosphate + CoA [RHEA:35727]
  sn-glycerol 3-phosphate + octadecanoyl-CoA = 1-octadecanoyl-sn-glycero-3-phosphate + CoA [RHEA:37195]
  1-acyl-sn-glycero-3-phospho-(1'-sn-glycerol) + an acyl-CoA = a 1,2-diacyl-sn-glycero-3-phospho-(1'-sn-glycerol) + CoA [RHEA:33203]
Step 3 of 3: phosphatidate cytidylyltransferase (EC 2.7.7.41). Genes: TAMM41 (A0A8D2J838)
  a 1,2-diacyl-sn-glycero-3-phosphate + CTP + H(+) = a CDP-1,2-diacyl-sn-glycerol + diphosphate [RHEA:16229]
Step 3 of 3: phosphatidate cytidylyltransferase (EC 2.7.7.41). Genes: CDS1 (A0A8D2Q091)
  a 1,2-diacyl-sn-glycero-3-phosphate + CTP + H(+) = a CDP-1,2-diacyl-sn-glycerol + diphosphate [RHEA:16229]
  1,2-di-(5Z,8Z,11Z,14Z)-eicosatetraenoyl-sn-glycero-3-phosphate + CTP + H(+) = 1,2-di-(5Z,8Z,11Z,14Z-eicosatetraenoyl)-sn-glycero-3-cytidine-5'-diphosphate + diphosphate [RHEA:45656]
  1-octadecanoyl-2-(5Z,8Z,11Z,14Z-eicosatetraenoyl)-sn-glycero-3-phosphate + CTP + H(+) = 1-octadecanoyl-2-(5Z,8Z,11Z,14Z-eicosatetraenoyl)-sn-glycero-3-cytidine-5'-diphosphate + diphosphate [RHEA:45648]
  1-octadecanoyl-2-(9Z,12Z-octadecadienoyl)-sn-glycero-3-phosphate + CTP + H(+) = 1-octadecanoyl-2-(9Z,12Z-octadecadienoyl)-sn-glycero-3-cytidine-5'-diphosphate + diphosphate [RHEA:45660]
  1-octadecanoyl-2-(9Z-octadecenoyl)-sn-glycero-3-phosphate + CTP + H(+) = 1-octadecanoyl-2-(9Z-octadecenoyl)-sn-glycero-3-cytidine-5'-diphosphate + diphosphate [RHEA:45664]
  1,2-di-(9Z,12Z-octadecadienoyl)-sn-glycero-3-phosphate + CTP + H(+) = 1,2-di-(9Z,12Z-octadecadienoyl)-sn-glycero-3-cytidine-5'-diphosphate + diphosphate [RHEA:45672]
  1-octadecanoyl-2-(4Z,7Z,10Z,13Z,16Z,19Z-docosahexaenoyl)-sn-glycero-3-phosphate + CTP + H(+) = 1-octadecanoyl-2-(4Z,7Z,10Z,13Z,16Z,19Z-docosahexaenoyl)-sn-glycero-3-cytidine-5'-diphosphate + diphosphate [RHEA:45668]
  1,2-di-(9Z-octadecenoyl)-sn-glycero-3-phosphate + CTP + H(+) = 1,2-di-(9Z-octadecenoyl)-sn-glycero-3-cytidine-5'-diphosphate + diphosphate [RHEA:45676]
  1-hexadecanoyl-2-(5Z,8Z,11Z,14Z-eicosatetraenoyl)-sn-glycero-3-phosphate + CTP + H(+) = 1-hexadecanoyl-2-(5Z,8Z,11Z,14Z-eicosatetraenoyl)-sn-glycero-3-cytidine-5'-diphosphate + diphosphate [RHEA:45652]
Step 3 of 3: phosphatidate cytidylyltransferase (EC 2.7.7.41). Genes: CDS1 (A0A8D2Q176)
  a 1,2-diacyl-sn-glycero-3-phosphate + CTP + H(+) = a CDP-1,2-diacyl-sn-glycerol + diphosphate [RHEA:16229]
  1,2-di-(5Z,8Z,11Z,14Z)-eicosatetraenoyl-sn-glycero-3-phosphate + CTP + H(+) = 1,2-di-(5Z,8Z,11Z,14Z-eicosatetraenoyl)-sn-glycero-3-cytidine-5'-diphosphate + diphosphate [RHEA:45656]
  1-octadecanoyl-2-(5Z,8Z,11Z,14Z-eicosatetraenoyl)-sn-glycero-3-phosphate + CTP + H(+) = 1-octadecanoyl-2-(5Z,8Z,11Z,14Z-eicosatetraenoyl)-sn-glycero-3-cytidine-5'-diphosphate + diphosphate [RHEA:45648]
  1,2-di-(9Z,12Z-octadecadienoyl)-sn-glycero-3-phosphate + CTP + H(+) = 1,2-di-(9Z,12Z-octadecadienoyl)-sn-glycero-3-cytidine-5'-diphosphate + diphosphate [RHEA:45672]
  1-octadecanoyl-2-(9Z,12Z-octadecadienoyl)-sn-glycero-3-phosphate + CTP + H(+) = 1-octadecanoyl-2-(9Z,12Z-octadecadienoyl)-sn-glycero-3-cytidine-5'-diphosphate + diphosphate [RHEA:45660]
  1-octadecanoyl-2-(4Z,7Z,10Z,13Z,16Z,19Z-docosahexaenoyl)-sn-glycero-3-phosphate + CTP + H(+) = 1-octadecanoyl-2-(4Z,7Z,10Z,13Z,16Z,19Z-docosahexaenoyl)-sn-glycero-3-cytidine-5'-diphosphate + diphosphate [RHEA:45668]
  1,2-di-(9Z-octadecenoyl)-sn-glycero-3-phosphate + CTP + H(+) = 1,2-di-(9Z-octadecenoyl)-sn-glycero-3-cytidine-5'-diphosphate + diphosphate [RHEA:45676]
  1-hexadecanoyl-2-(5Z,8Z,11Z,14Z-eicosatetraenoyl)-sn-glycero-3-phosphate + CTP + H(+) = 1-hexadecanoyl-2-(5Z,8Z,11Z,14Z-eicosatetraenoyl)-sn-glycero-3-cytidine-5'-diphosphate + diphosphate [RHEA:45652]
  1-octadecanoyl-2-(9Z-octadecenoyl)-sn-glycero-3-phosphate + CTP + H(+) = 1-octadecanoyl-2-(9Z-octadecenoyl)-sn-glycero-3-cytidine-5'-diphosphate + diphosphate [RHEA:45664]
Step 3 of 3: phosphatidate cytidylyltransferase (EC 2.7.7.41). Genes: CDS2 (A0A8D2LHQ1)
  a 1,2-diacyl-sn-glycero-3-phosphate + CTP + H(+) = a CDP-1,2-diacyl-sn-glycerol + diphosphate [RHEA:16229]
  1-octadecanoyl-2-(9Z-octadecenoyl)-sn-glycero-3-phosphate + CTP + H(+) = 1-octadecanoyl-2-(9Z-octadecenoyl)-sn-glycero-3-cytidine-5'-diphosphate + diphosphate [RHEA:45664]
  1,2-di-(5Z,8Z,11Z,14Z)-eicosatetraenoyl-sn-glycero-3-phosphate + CTP + H(+) = 1,2-di-(5Z,8Z,11Z,14Z-eicosatetraenoyl)-sn-glycero-3-cytidine-5'-diphosphate + diphosphate [RHEA:45656]
  1-octadecanoyl-2-(5Z,8Z,11Z,14Z-eicosatetraenoyl)-sn-glycero-3-phosphate + CTP + H(+) = 1-octadecanoyl-2-(5Z,8Z,11Z,14Z-eicosatetraenoyl)-sn-glycero-3-cytidine-5'-diphosphate + diphosphate [RHEA:45648]
  1-octadecanoyl-2-(9Z,12Z-octadecadienoyl)-sn-glycero-3-phosphate + CTP + H(+) = 1-octadecanoyl-2-(9Z,12Z-octadecadienoyl)-sn-glycero-3-cytidine-5'-diphosphate + diphosphate [RHEA:45660]
  1-hexadecanoyl-2-(5Z,8Z,11Z,14Z-eicosatetraenoyl)-sn-glycero-3-phosphate + CTP + H(+) = 1-hexadecanoyl-2-(5Z,8Z,11Z,14Z-eicosatetraenoyl)-sn-glycero-3-cytidine-5'-diphosphate + diphosphate [RHEA:45652]
  1,2-di-(9Z-octadecenoyl)-sn-glycero-3-phosphate + CTP + H(+) = 1,2-di-(9Z-octadecenoyl)-sn-glycero-3-cytidine-5'-diphosphate + diphosphate [RHEA:45676]
  1-octadecanoyl-2-(4Z,7Z,10Z,13Z,16Z,19Z-docosahexaenoyl)-sn-glycero-3-phosphate + CTP + H(+) = 1-octadecanoyl-2-(4Z,7Z,10Z,13Z,16Z,19Z-docosahexaenoyl)-sn-glycero-3-cytidine-5'-diphosphate + diphosphate [RHEA:45668]
  1,2-di-(9Z,12Z-octadecadienoyl)-sn-glycero-3-phosphate + CTP + H(+) = 1,2-di-(9Z,12Z-octadecadienoyl)-sn-glycero-3-cytidine-5'-diphosphate + diphosphate [RHEA:45672]
Step 3 of 3: phosphatidate cytidylyltransferase (EC 2.7.7.41). Genes: CDS1 (A0A8D2KYU1)
  a 1,2-diacyl-sn-glycero-3-phosphate + CTP + H(+) = a CDP-1,2-diacyl-sn-glycerol + diphosphate [RHEA:16229]
  1-octadecanoyl-2-(4Z,7Z,10Z,13Z,16Z,19Z-docosahexaenoyl)-sn-glycero-3-phosphate + CTP + H(+) = 1-octadecanoyl-2-(4Z,7Z,10Z,13Z,16Z,19Z-docosahexaenoyl)-sn-glycero-3-cytidine-5'-diphosphate + diphosphate [RHEA:45668]
  1-hexadecanoyl-2-(5Z,8Z,11Z,14Z-eicosatetraenoyl)-sn-glycero-3-phosphate + CTP + H(+) = 1-hexadecanoyl-2-(5Z,8Z,11Z,14Z-eicosatetraenoyl)-sn-glycero-3-cytidine-5'-diphosphate + diphosphate [RHEA:45652]
  1-octadecanoyl-2-(9Z-octadecenoyl)-sn-glycero-3-phosphate + CTP + H(+) = 1-octadecanoyl-2-(9Z-octadecenoyl)-sn-glycero-3-cytidine-5'-diphosphate + diphosphate [RHEA:45664]
  1,2-di-(9Z-octadecenoyl)-sn-glycero-3-phosphate + CTP + H(+) = 1,2-di-(9Z-octadecenoyl)-sn-glycero-3-cytidine-5'-diphosphate + diphosphate [RHEA:45676]
  1,2-di-(9Z,12Z-octadecadienoyl)-sn-glycero-3-phosphate + CTP + H(+) = 1,2-di-(9Z,12Z-octadecadienoyl)-sn-glycero-3-cytidine-5'-diphosphate + diphosphate [RHEA:45672]
  1,2-di-(5Z,8Z,11Z,14Z)-eicosatetraenoyl-sn-glycero-3-phosphate + CTP + H(+) = 1,2-di-(5Z,8Z,11Z,14Z-eicosatetraenoyl)-sn-glycero-3-cytidine-5'-diphosphate + diphosphate [RHEA:45656]
  1-octadecanoyl-2-(9Z,12Z-octadecadienoyl)-sn-glycero-3-phosphate + CTP + H(+) = 1-octadecanoyl-2-(9Z,12Z-octadecadienoyl)-sn-glycero-3-cytidine-5'-diphosphate + diphosphate [RHEA:45660]
  1-octadecanoyl-2-(5Z,8Z,11Z,14Z-eicosatetraenoyl)-sn-glycero-3-phosphate + CTP + H(+) = 1-octadecanoyl-2-(5Z,8Z,11Z,14Z-eicosatetraenoyl)-sn-glycero-3-cytidine-5'-diphosphate + diphosphate [RHEA:45648]
Step 3 of 3: phosphatidate cytidylyltransferase (EC 2.7.7.41). Genes: CDS2 (A0A8D2LIK1)
  a 1,2-diacyl-sn-glycero-3-phosphate + CTP + H(+) = a CDP-1,2-diacyl-sn-glycerol + diphosphate [RHEA:16229]
  1,2-di-(9Z,12Z-octadecadienoyl)-sn-glycero-3-phosphate + CTP + H(+) = 1,2-di-(9Z,12Z-octadecadienoyl)-sn-glycero-3-cytidine-5'-diphosphate + diphosphate [RHEA:45672]
  1,2-di-(9Z-octadecenoyl)-sn-glycero-3-phosphate + CTP + H(+) = 1,2-di-(9Z-octadecenoyl)-sn-glycero-3-cytidine-5'-diphosphate + diphosphate [RHEA:45676]
  1-hexadecanoyl-2-(5Z,8Z,11Z,14Z-eicosatetraenoyl)-sn-glycero-3-phosphate + CTP + H(+) = 1-hexadecanoyl-2-(5Z,8Z,11Z,14Z-eicosatetraenoyl)-sn-glycero-3-cytidine-5'-diphosphate + diphosphate [RHEA:45652]
  1-octadecanoyl-2-(9Z,12Z-octadecadienoyl)-sn-glycero-3-phosphate + CTP + H(+) = 1-octadecanoyl-2-(9Z,12Z-octadecadienoyl)-sn-glycero-3-cytidine-5'-diphosphate + diphosphate [RHEA:45660]
  1-octadecanoyl-2-(4Z,7Z,10Z,13Z,16Z,19Z-docosahexaenoyl)-sn-glycero-3-phosphate + CTP + H(+) = 1-octadecanoyl-2-(4Z,7Z,10Z,13Z,16Z,19Z-docosahexaenoyl)-sn-glycero-3-cytidine-5'-diphosphate + diphosphate [RHEA:45668]
  1,2-di-(5Z,8Z,11Z,14Z)-eicosatetraenoyl-sn-glycero-3-phosphate + CTP + H(+) = 1,2-di-(5Z,8Z,11Z,14Z-eicosatetraenoyl)-sn-glycero-3-cytidine-5'-diphosphate + diphosphate [RHEA:45656]
  1-octadecanoyl-2-(9Z-octadecenoyl)-sn-glycero-3-phosphate + CTP + H(+) = 1-octadecanoyl-2-(9Z-octadecenoyl)-sn-glycero-3-cytidine-5'-diphosphate + diphosphate [RHEA:45664]
  1-octadecanoyl-2-(5Z,8Z,11Z,14Z-eicosatetraenoyl)-sn-glycero-3-phosphate + CTP + H(+) = 1-octadecanoyl-2-(5Z,8Z,11Z,14Z-eicosatetraenoyl)-sn-glycero-3-cytidine-5'-diphosphate + diphosphate [RHEA:45648]
Step 3 of 3: phosphatidate cytidylyltransferase (EC 2.7.7.41). Genes: CDS1 (A0A8D2KZ10)
  a 1,2-diacyl-sn-glycero-3-phosphate + CTP + H(+) = a CDP-1,2-diacyl-sn-glycerol + diphosphate [RHEA:16229]
  1,2-di-(9Z-octadecenoyl)-sn-glycero-3-phosphate + CTP + H(+) = 1,2-di-(9Z-octadecenoyl)-sn-glycero-3-cytidine-5'-diphosphate + diphosphate [RHEA:45676]
  1,2-di-(5Z,8Z,11Z,14Z)-eicosatetraenoyl-sn-glycero-3-phosphate + CTP + H(+) = 1,2-di-(5Z,8Z,11Z,14Z-eicosatetraenoyl)-sn-glycero-3-cytidine-5'-diphosphate + diphosphate [RHEA:45656]
  1-octadecanoyl-2-(5Z,8Z,11Z,14Z-eicosatetraenoyl)-sn-glycero-3-phosphate + CTP + H(+) = 1-octadecanoyl-2-(5Z,8Z,11Z,14Z-eicosatetraenoyl)-sn-glycero-3-cytidine-5'-diphosphate + diphosphate [RHEA:45648]
  1-octadecanoyl-2-(9Z,12Z-octadecadienoyl)-sn-glycero-3-phosphate + CTP + H(+) = 1-octadecanoyl-2-(9Z,12Z-octadecadienoyl)-sn-glycero-3-cytidine-5'-diphosphate + diphosphate [RHEA:45660]
  1,2-di-(9Z,12Z-octadecadienoyl)-sn-glycero-3-phosphate + CTP + H(+) = 1,2-di-(9Z,12Z-octadecadienoyl)-sn-glycero-3-cytidine-5'-diphosphate + diphosphate [RHEA:45672]
  1-hexadecanoyl-2-(5Z,8Z,11Z,14Z-eicosatetraenoyl)-sn-glycero-3-phosphate + CTP + H(+) = 1-hexadecanoyl-2-(5Z,8Z,11Z,14Z-eicosatetraenoyl)-sn-glycero-3-cytidine-5'-diphosphate + diphosphate [RHEA:45652]
  1-octadecanoyl-2-(9Z-octadecenoyl)-sn-glycero-3-phosphate + CTP + H(+) = 1-octadecanoyl-2-(9Z-octadecenoyl)-sn-glycero-3-cytidine-5'-diphosphate + diphosphate [RHEA:45664]
  1-octadecanoyl-2-(4Z,7Z,10Z,13Z,16Z,19Z-docosahexaenoyl)-sn-glycero-3-phosphate + CTP + H(+) = 1-octadecanoyl-2-(4Z,7Z,10Z,13Z,16Z,19Z-docosahexaenoyl)-sn-glycero-3-cytidine-5'-diphosphate + diphosphate [RHEA:45668]

Pathway: CDP-diacylglycerol biosynthesis (phospholipid metabolism) in Varanus komodoensis.
